Oxalate degradation in Amycolatopsis echigonensis

Class: Metabolic intermediate degradation. Proteins placed by automatic annotation (unreviewed entries).

Sub-pathway: CO(2) and formate from oxalate
Step 1 of 2: formyl-CoA transferase (EC 2.8.3.16). Genes: frc (ATK30_8434, A0A2N3WUC6)
  formyl-CoA + oxalate = oxalyl-CoA + formate [RHEA:16545]
